Frankia sp. Ccl3 (ModelSEED/ProjectNotebooks): Valine, leucine and isoleucine degradation
Organism: Frankia sp.
22 reactions and 27 genes.
The model file names no subsystems; reactions are grouped by the subsystem or pathway that their identifiers have in BiGG, VMH, KEGG or MetaCyc, so a group may be only a fragment of its pathway.

1. L-Valine:2-oxoglutarate aminotransferase, EC 2.6.1.42, 2.6.1.6
   2-Oxoglutarate + L-Valine <-> 3-Methyl-2-oxobutanoate + L-Glutamate  (cytosol)
   Genes: peg_3588

2. L-Leucine:2-oxoglutarate aminotransferase, EC 2.6.1.42, 2.6.1.6, 2.6.1.67
   2-Oxoglutarate + L-Leucine <-> 4MOP + L-Glutamate  (cytosol)
   Genes: peg_3588

3. L-Isoleucine:2-oxoglutarate aminotransferase, EC 2.6.1.42
   2-Oxoglutarate + L-Isoleucine <-> 3MOP + L-Glutamate  (cytosol)
   Genes: peg_3588

4. rxn07434, EC 1.2.4.4
   TPP + 3MOP + H+ -> 2-Methyl-1-hydroxybutyl-TPP + CO2  (cytosol)
   Genes: peg_2460 and peg_2459

5. rxn07435, EC 1.2.4.4
   2-Methyl-1-hydroxybutyl-TPP + Lipoamide <-> S-(2-Methylbutanoyl)-dihydrolipoamide-E + TPP  (cytosol)
   Genes: peg_2460 and peg_2459

6. rxn07433, EC 1.2.4.4
   Lipoamide + 3-Methyl-1-hydroxybutyl-TPP <-> S-(3-Methylbutanoyl)-dihydrolipoamide-E + TPP  (cytosol)
   Genes: peg_2460 and peg_2459

7. rxn07432, EC 1.2.4.4
   4MOP + TPP + H+ -> CO2 + 3-Methyl-1-hydroxybutyl-TPP  (cytosol)
   Genes: peg_2460 and peg_2459

8. rxn07431, EC 1.2.4.4
   Lipoamide + 2-Methyl-1-hydroxypropyl-TPP <-> S-(2-Methylpropionyl)-dihydrolipoamide + TPP  (cytosol)
   Genes: peg_2460 and peg_2459

9. rxn07430, EC 1.2.4.4
   3-Methyl-2-oxobutanoate + TPP + H+ -> CO2 + 2-Methyl-1-hydroxypropyl-TPP  (cytosol)
   Genes: peg_2460 and peg_2459

10. 2-methylpropanoyl-CoA:enzyme N6-(dihydrolipoyl)lysine, EC 2.3.1.168
   Isobutyryl-CoA + Dihydrolipoamide <-> S-(2-Methylpropionyl)-dihydrolipoamide + CoA  (cytosol)
   Genes: peg_2458 or peg_3097

11. 3-methylbutanoyl-CoA:enzyme N6-(dihydrolipoyl)lysine, EC 2.3.1.168
   Dihydrolipoamide + Isovaleryl-CoA <-> S-(3-Methylbutanoyl)-dihydrolipoamide-E + CoA  (cytosol)
   Genes: peg_2458 or peg_3097

12. (S)-2-methylbutanoyl-CoA:enzyme N6-(dihydrolipoyl)lysine, EC 2.3.1.168
   Dihydrolipoamide + 2-Methylbutyryl-CoA <-> S-(2-Methylbutanoyl)-dihydrolipoamide-E + CoA  (cytosol)
   Genes: peg_2458 or peg_3097

13. L-leucine:NAD+ oxidoreductase(deaminating), EC 1.4.1.9
   H2O + L-Leucine + NAD <-> NH3 + 4MOP + NADH + H+  (cytosol)
   Genes: peg_96

14. L-Valine:NAD+ oxidoreductase(deaminating), EC 1.4.1.-, 1.4.1.23, 1.4.1.9
   H2O + L-Valine + NAD <-> NH3 + NADH + 3-Methyl-2-oxobutanoate + H+  (cytosol)
   Genes: peg_96

15. (2S,3S)-3-hydroxy-2-methylbutanoyl-CoA:NAD+ oxidoreductase, EC 1.1.1.178, 1.1.1.35
   2-methyl-3-hydroxy-butyryl-CoA + NAD <-> NADH + 2-Methylacetoacetyl-CoA + H+  (cytosol)
   Genes: peg_1311 or peg_1531 or peg_4092

16. Propanoyl-CoA:acetyl-CoA C-acyltransferase, EC 2.3.1.16, 2.3.1.9
   Acetyl-CoA + Propionyl-CoA <-> CoA + 2-Methylacetoacetyl-CoA  (cytosol)
   Genes: peg_2474 or peg_4402 or peg_3644 or peg_1312 or peg_2217 or peg_2959

17. (2S,3S)-3-Hydroxy-2-methylbutanoyl-CoA hydro-liase, EC 4.2.1.17
   2-methyl-3-hydroxy-butyryl-CoA <-> H2O + Tiglyl-CoA  (cytosol)
   Genes: peg_1311 or peg_2427 or peg_3619 or peg_2824

18. (S)-3-Hydroxyisobutyryl-CoA hydro-lyase, EC 4.2.1.17
   Methacrylyl-CoA + H2O <-> (S)-3-Hydroxyisobutyryl-CoA  (cytosol)
   Genes: peg_1311 or peg_2427 or peg_3619 or peg_2824

19. (R)-2-Methyl-3-oxopropanoyl-CoA CoA-carbonylmutase, EC 5.4.99.2
   (R)-2-Methyl-3-oxopropanoyl-CoA_C25H36N7O19P3S <-> Succinyl-CoA  (cytosol)
   Genes: peg_3609 or peg_2968 or peg_2967

20. (R)-2-Methyl-3-oxopropanoyl-CoA 2-epimerase, EC 5.1.99.1
   (R)-2-Methyl-3-oxopropanoyl-CoA_C25H36N7O19P3S <-> (S)-2-Methyl-3-oxopropanoyl-CoA_C25H36N7O19P3S  (cytosol)
   Genes: peg_2745 or peg_428

21. 3-Methylbutanoyl-CoA:(acceptor) 2,3-oxidoreductase, EC 1.3.8.4, 1.3.99.10, 1.3.99.3
   FAD + Isovaleryl-CoA <-> FADH2 + Dimethylacryloyl-CoA  (cytosol)
   Genes: peg_2220

22. 3-Methylcrotonoyl-CoA:carbon-dioxide ligase (ADP-forming), EC 6.4.1.4
   Dimethylacryloyl-CoA + H2CO3 + ATP <-> ADP + Phosphate + 3-Methylglutaconyl-CoA + H+  (cytosol)
   Genes: peg_1509 or peg_1508 or peg_977

Genes: peg_3588, peg_1311, peg_1531, peg_4092, peg_2427, peg_3619, peg_2824, peg_96, peg_2458, peg_3097, peg_3609, peg_2968, peg_2967, peg_2460, peg_2459, peg_2474, peg_4402, peg_3644, peg_1312, peg_2217, peg_2959, peg_2745, peg_428, peg_2220, peg_1509, peg_1508, peg_977